# Bacillus cytotoxicus CH_23

Carbohydrate-active enzymes of this genome, by CAZy family (locus or protein name [GenBank protein]).
Taxonomy ID: 580165
Lineage: cellular organisms; Bacteria; Bacillati; Bacillota; Bacilli; Caryophanales; Bacillaceae; Bacillus; Bacillus cereus group
Glycoside Hydrolases (GH) in 22 proteins; GlycosylTransferases (GT) in 40 proteins; Carbohydrate Esterases (CE) in 10 proteins; Auxiliary Activitys (AA) in 2 proteins; Carbohydrate-Binding Modules (CBM) in 11 proteins

GH1 (1): CG481_004610 [AWC35803.1]
GH3 (1): CG481_004480 [AWC35782.1]
GH4 (1): CG481_020600 [AWC38563.1]
GH13 (2): CG481_002160 [AWC35419.1]; CG481_005365 [AWC35937.1]
GH18+CBM2 (1): CG481_002250 [AWC35436.1]
GH23 (2): CG481_022335 [AWC39040.1]; CG481_007840 [AWC36373.1]
GH25 (3): CG481_012150 [AWC37085.1]; CG481_009580 [AWC36676.1]; CG481_016190 [AWC37805.1]
GH39 (1): CG481_004475 [AWC35781.1]
GH73 (3): CG481_018940 [AWC38952.1]; CG481_022100 [AWC38996.1]; CG481_008125 [AWC36423.1]
GH126 (1): CG481_020630 [AWC38569.1]
GH170 (2): CG481_003930 [AWC35701.1]; CG481_003825 [AWC35683.1]
GT1 (2): CG481_008785 [AWC36541.1]; CG481_008790 [AWC36542.1]
GT2 (11): CG481_005680 [AWC38846.1]; CG481_020695 [AWC38964.1]; CG481_021590 [AWC38746.1]; CG481_021620 [AWC38752.1]; CG481_020860 [AWC38611.1]; CG481_006520 [AWC38853.1]; CG481_018580 [AWC38234.1]; CG481_005655 [AWC38845.1]; CG481_021605 [AWC38749.1]; CG481_009290 [AWC38873.1]; CG481_007820 [AWC36369.1]
GT2+GT2 (3): CG481_010350 [AWC36802.1]; CG481_010355 [AWC36803.1]; CG481_010095 [AWC36761.1]
GT4 (7): CG481_021545 [AWC38738.1]; CG481_020855 (fragment) [AWC38610.1]; CG481_011405 [AWC36974.1]; CG481_007320 (BshA) [AWC36276.1]; CG481_011385 [AWC36972.1]; CG481_007830 [AWC36371.1]; CG481_007825 [AWC36370.1]
GT5 (1): CG481_019220 [AWC38346.1]
GT26 (1): CG481_021540 [AWC38737.1]
GT28 (3): CG481_014240 (MurG) [AWC37447.1]; CG481_009535 [AWC36667.1]; CG481_002500 [AWC35482.1]
GT35 (1): CG481_019215 [AWC38345.1]
GT51 (6): CG481_021330 [AWC38697.1]; CG481_009590 [AWC36677.1]; CG481_002755 [AWC35511.1]; CG481_006925 [AWC36202.1]; CG481_004820 [AWC35841.1]; CG481_007390 [AWC36289.1]
GT119 (5): CG481_014245 [AWC38919.1]; CG481_014710 [AWC37528.1]; CG481_004205 [AWC38830.1]; CG481_015730 [AWC37721.1]; CG481_005610 [AWC35980.1]
CE4 (8): CG481_020580 [AWC38560.1]; CG481_008435 [AWC36482.1]; CG481_000870 (PdaB) [AWC35231.1]; CG481_014970 [AWC37578.1]; CG481_013725 [AWC37351.1]; CG481_011045 [AWC36910.1]; CG481_012715 [AWC37185.1]; CG481_002425 (PdaA) [AWC35470.1]
CE9 (1): CG481_015225 (NagA) [AWC38932.1]
CE14 (1): CG481_007315 (Bshb1) [AWC36275.1]
AA10 (1): CG481_010700 [AWC38888.1]
AA10+CBM5 (1): CG481_012095 [AWC37074.1]
CBM34+GH13 (1): CG481_015035 [AWC37591.1]
CBM50 (3): CG481_017310 [AWC38013.1]; CG481_007075 [AWC36231.1]; CG481_007040 [AWC36225.1]
CBM50+CBM50 (1): CG481_010200 [AWC36777.1]
CBM50+CBM50+GH18 (1): CG481_012655 [AWC37176.1]
CBM68+CBM48+GH13 (1): CG481_018515 (PulA) [AWC38223.1]
CBMnc+GH13 (1): CG481_019235 [AWC38349.1]